Hexose metabolism in Gouania willdenowi

Class: Carbohydrate metabolism. Proteins placed by automatic annotation (unreviewed entries).

Member: aldose 1-epimerase (EC 5.1.3.3). Genes: galm (A0A8C5EEA8)
  alpha-D-glucose = beta-D-glucose [RHEA:10264]
  alpha-D-galactose = beta-D-galactose [RHEA:28675]
Member: hexokinase (EC 2.7.1.1); glucokinase (EC 2.7.1.2). Genes: LOC114480219 (A0A8C5EE39), LOC114475965 (A0A8C5GBR2)
  D-glucose + ATP = D-glucose 6-phosphate + ADP + H(+) [RHEA:17825]
  a D-hexose + ATP = a D-hexose 6-phosphate + ADP + H(+) [RHEA:22740]
Member: hexokinase (EC 2.7.1.1); glucokinase (EC 2.7.1.2). Genes: LOC114480219 (A0A8C5EHG5), gck (A0A8C5GW61), hk2 (A0A8C5HCY5)
  D-glucose + ATP = D-glucose 6-phosphate + ADP + H(+) [RHEA:17825]
  a D-hexose + ATP = a D-hexose 6-phosphate + ADP + H(+) [RHEA:22740]
  D-fructose + ATP = D-fructose 6-phosphate + ADP + H(+) [RHEA:16125]
Member: hexokinase (EC 2.7.1.1); glucokinase (EC 2.7.1.2). Genes: LOC114475965 (A0A8C5EUY8), gck (A0A8C5N896)
  D-glucose + ATP = D-glucose 6-phosphate + ADP + H(+) [RHEA:17825]
  a D-hexose + ATP = a D-hexose 6-phosphate + ADP + H(+) [RHEA:22740]
  D-fructose + ATP = D-fructose 6-phosphate + ADP + H(+) [RHEA:16125]
  D-mannose + ATP = D-mannose 6-phosphate + ADP + H(+) [RHEA:11028]
